MapMan bin: Coenzyme metabolism > chlorophyll metabolism > chlorophyll biosynthesis
Species: Cardamine hirsuta
Database: MapMan bin assignment (PLAZA 5.0)
Identifier: 7.13.1
Parent bin: Coenzyme metabolism > chlorophyll metabolism
Child terms with annotated genes: Coenzyme metabolism > chlorophyll metabolism > chlorophyll biosynthesis > magnesium-chelatase complex (5); Coenzyme metabolism > chlorophyll metabolism > chlorophyll biosynthesis > Mg-protoporphyrin IX O-methyltransferase (CHLM) (1); Coenzyme metabolism > chlorophyll metabolism > chlorophyll biosynthesis > Mg-protoporphyrin IX monomethylester cyclase complex (2); Coenzyme metabolism > chlorophyll metabolism > chlorophyll biosynthesis > protochlorophyllide oxidoreductase (POR) activities (5); Coenzyme metabolism > chlorophyll metabolism > chlorophyll biosynthesis > chlorophyll synthase (CHLG) (1); Coenzyme metabolism > chlorophyll metabolism > chlorophyll biosynthesis > chlorophyllide a oxygenase (CAO) (1); Coenzyme metabolism > chlorophyll metabolism > chlorophyll biosynthesis > divinyl chlorophyllide-a 8-vinyl-reductase (DVR) (1); Coenzyme metabolism > chlorophyll metabolism > chlorophyll biosynthesis > de novo phytyl-diphosphate biosynthesis (1)

Coenzyme metabolism > chlorophyll metabolism > chlorophyll biosynthesis > magnesium-chelatase complex (5):
CARHR199810, CARHR225320, CARHR169790, CARHR008420, CARHR176000

Coenzyme metabolism > chlorophyll metabolism > chlorophyll biosynthesis > Mg-protoporphyrin IX O-methyltransferase (CHLM) (1):
CARHR232470

Coenzyme metabolism > chlorophyll metabolism > chlorophyll biosynthesis > Mg-protoporphyrin IX monomethylester cyclase complex (2):
- CARHR167090
- CARHR272060

Coenzyme metabolism > chlorophyll metabolism > chlorophyll biosynthesis > protochlorophyllide oxidoreductase (POR) activities (5):
- CARHR267410
- CARHR235120
- CARHR190490
- CARHR160740
- CARHR002970

Coenzyme metabolism > chlorophyll metabolism > chlorophyll biosynthesis > chlorophyll synthase (CHLG) (1):
- CARHR161450

Coenzyme metabolism > chlorophyll metabolism > chlorophyll biosynthesis > chlorophyllide a oxygenase (CAO) (1):
CARHR035930

Coenzyme metabolism > chlorophyll metabolism > chlorophyll biosynthesis > divinyl chlorophyllide-a 8-vinyl-reductase (DVR) (1):
CARHR194360

Coenzyme metabolism > chlorophyll metabolism > chlorophyll biosynthesis > de novo phytyl-diphosphate biosynthesis (1):
CARHR067750
